A KEGG organism pathway
Organism: Leptonychotes weddellii (Weddell seal) (Eukaryotes > Animals > Mammals > Carnivora)
The steps and any description are KEGG's general ones. This genome's genes are matched to them by orthology.

## Genes
POLD1 (102740047): DNA polymerase delta catalytic subunit [K02327; EC 2.7.7.7]
POLD2 (102725991): DNA polymerase delta subunit 2 [K02328]
SSBP1 (102730626): single-stranded DNA-binding protein, mitochondrial isoform X2 [K03111]
POLD3 (102746658): DNA polymerase delta subunit 3 [K03504]
POLD4 (102734204): DNA polymerase delta subunit 4 [K03505]
PCNA (102735388): proliferating cell nuclear antigen [K04802]
RPA1 (102745683): replication factor A1 [K07466]
MLH1 (102740318): DNA mismatch repair protein MLH1 [K08734]
MSH2 (102742091): DNA mismatch repair protein MSH2 [K08735]
MSH3 (102737037): DNA mismatch repair protein MSH3 [K08736]
MSH6 (102740291): DNA mismatch repair protein MSH6 [K08737]
MLH3 (102729579): DNA mismatch repair protein MLH3 [K08739]
RPA3 (102728228): replication factor A3 [K10740]
RPA4 (102727254): replication factor A4 [K10741]
EXO1 (102741131): exonuclease 1 [K10746; EC 3.1.-.-]
LIG1 (102749790): DNA ligase 1 isoform X1 [K10747; EC 6.5.1.1, 6.5.1.6, 6.5.1.7]
RFC1 (102740371): replication factor C subunit 1 [K10754]
RFC2 (102734513): replication factor C subunit 2/4 [K10755]
RFC4 (102734696): replication factor C subunit 2/4 [K10755]
RFC3 (102736837): replication factor C subunit 3/5 [K10756]
RFC5 (102749430): replication factor C subunit 3/5 [K10756]
PMS2 (102739936): DNA mismatch repair protein PMS2 [K10858]

This pathway is Mismatch repair - Leptonychotes weddellii (Weddell seal).
KEGG pathway lww03430
Class: Genetic Information Processing > Replication and repair

DNA mismatch repair (MMR) is a highly conserved biological pathway that plays a key role in maintaining genomic stability. MMR corrects DNA mismatches generated during DNA replication, thereby preventing mutations from becoming permanent in dividing cells. MMR also suppresses homologous recombination and was recently shown to play a role in DNA damage signaling. Defects in MMR are associated with genome-wide instability, predisposition to certain types of cancer including HNPCC, resistance to certain chemotherapeutic agents, and abnormalities in meiosis and sterility in mammalian systems. The Escherichia coli MMR pathway has been extensively studied and is well characterized. In E. coli, the mismatch-activated MutS-MutL-ATP complex licenses MutH to incise the nearest unmethylated GATC sequence. UvrD and an exonuclease generate a gap. This gap is filled by pol III and DNA ligase. The GATC sites are then methylated by Dam. Several human MMR proteins have been identified based on their homology to E. coli MMR proteins. These include human homologs of MutS and MutL. Although E. coli MutS and MutL proteins are homodimers, human MutS and MutL homologs are heterodimers. The role of hemimethylated dGATC sites as a signal for strand discrimination is not conserved from E. coli to human. Human MMR is presumed to be nick-directed in vivo, and is thought to discriminate daughter and template strands using a strand-specific nick.
